AGORA2 Blautia luti ERR1022337: Pyrimidine synthesis
Organism: Blautia luti ERR1022337
23 reactions and 19 genes.

1. Carbamoyl-Phosphate Synthase (Glutamine-Hydrolysing) (CBPS), EC 6.3.5.5
   2 ATP + L-glutamine + H2O + Bicarbonate → 2 ADP + Carbamoyl phosphate + L-glutamate + 2 H+ + phosphate  (cytosol)
   Genes: ERR1022337.contigs.RAST.CDS.1375 and ERR1022337.contigs.RAST.CDS.1376
   Rhea 18636; KEGG R00575; MetaNetX MNXR96485

2. aspartate carbamoyltransferase (ASPCT), EC 2.1.3.2
   L-aspartate + Carbamoyl phosphate → N-Carbamoyl-L-aspartate + H+ + phosphate  (cytosol)
   Genes: ERR1022337.contigs.RAST.CDS.2610 or ERR1022337.contigs.RAST.CDS.2611
   Rhea 20016; KEGG R01397; MetaNetX MNXR96080

3. Dihydroorotase (DHORTS), EC 3.5.2.3
   (S)-dihydroorotate + H2O ⇌ N-Carbamoyl-L-aspartate + H+  (cytosol)
   Genes: ERR1022337.contigs.RAST.CDS.61
   Rhea 24299; KEGG R01993; MetaNetX MNXR97428

4. CTP Synthase (Glutamine) (CTPS2), EC 6.3.4.2
   ATP + L-glutamine + H2O + UTP → ADP + CTP + L-glutamate + 2 H+ + phosphate  (cytosol)
   Genes: ERR1022337.contigs.RAST.CDS.2633
   Rhea 26429; KEGG R00573; MetaNetX MNXR96945

5. dihydoorotic acid dehydrogenase (quinone8) (DHORD2), EC 1.3.5.2
   (S)-dihydroorotate + Ubiquinone-8 → Orotate + Ubiquinol-8  (cytosol)
   Genes: ERR1022337.contigs.RAST.CDS.59 and ERR1022337.contigs.RAST.CDS.58
   MetaNetX MNXR68704

6. Orotidine-5-phosphate pyrophosphate phosphoribosyltransferase (OROTPT), EC 2.4.2.10
   Orotate + 5-Phospho-alpha-D-ribose 1-diphosphate → Orotidine 5-phosphate + Diphosphate  (cytosol)
   Genes: ERR1022337.contigs.RAST.CDS.57
   MetaNetX MNXR69599

7. Orotidine-5-Phosphate Decarboxylase (OMPDC), EC 4.1.1.23
   H+ + Orotidine 5-phosphate → CO2 + UMP  (cytosol)
   Genes: ERR1022337.contigs.RAST.CDS.60
   Rhea 11599; KEGG R00965; MetaNetX MNXR102190

8. dihydroorotic acid (menaquinone-8) (DHORD5), EC 1.3.5.2
   (S)-dihydroorotate + Menaquinone 8 → Menaquinol 8 + Orotate  (cytosol)
   Genes: ERR1022337.contigs.RAST.CDS.59 and ERR1022337.contigs.RAST.CDS.58
   MetaNetX MNXR26702

9. Uridine Kinase (ATP:Uridine) (URIK1), EC 2.7.1.213, 2.7.1.48
   ATP + Uridine → ADP + H+ + UMP  (cytosol)
   Genes: ERR1022337.contigs.RAST.CDS.1868 or ERR1022337.contigs.RAST.CDS.2615
   KEGG R00964; MetaNetX MNXR105162

10. cytidine kinase (dCTP:Cytidine) (URIK10), EC 2.7.1.48
   Cytidine + dCTP → CMP + dCDP + H+  (cytosol)
   Genes: ERR1022337.contigs.RAST.CDS.1868
   MetaNetX MNXR73903

11. cytidine kinase (dUTP:Cytidine) (URIK11), EC 2.7.1.48
   Cytidine + dUTP → CMP + dUDP + H+  (cytosol)
   Genes: ERR1022337.contigs.RAST.CDS.1868
   MetaNetX MNXR73904

12. cytidine kinase (dATP:Cytidine) (URIK12), EC 2.7.1.48
   Cytidine + dATP → CMP + dADP + H+  (cytosol)
   Genes: ERR1022337.contigs.RAST.CDS.1868
   MetaNetX MNXR59265

13. cytidine kinase (dGTP:Cytidine) (URIK13), EC 2.7.1.48
   Cytidine + dGTP → CMP + dGDP + H+  (cytosol)
   Genes: ERR1022337.contigs.RAST.CDS.1868
   MetaNetX MNXR73843

14. cytidine kinase (dTTP:Cytidine) (URIK14), EC 2.7.1.48
   Cytidine + dTTP → CMP + dTDP + H+  (cytosol)
   Genes: ERR1022337.contigs.RAST.CDS.1868
   MetaNetX MNXR73844

15. uridine kinase (GTP:Uridine) (URIK2), EC 2.7.1.48
   GTP + Uridine → GDP + H+ + UMP  (cytosol)
   Genes: ERR1022337.contigs.RAST.CDS.1868 or ERR1022337.contigs.RAST.CDS.2615
   KEGG R00968; MetaNetX MNXR105163

16. uridine kinase (ITP:Uridine) (URIK3), EC 2.7.1.48
   ITP(3-) + Uridine → H+ + IDP(3-) + UMP  (cytosol)
   Genes: ERR1022337.contigs.RAST.CDS.1868 or ERR1022337.contigs.RAST.CDS.2615
   KEGG R00970; MetaNetX MNXR105164

17. uridine kinase (UTP:Uridine) (URIK4), EC 2.7.1.48
   Uridine + UTP → H+ + UDP + UMP  (cytosol)
   Genes: ERR1022337.contigs.RAST.CDS.1868
   MetaNetX MNXR73712

18. uridine kinase (dCTP:Uridine) (URIK5), EC 2.7.1.48
   dCTP + Uridine → dCDP + H+ + UMP  (cytosol)
   Genes: ERR1022337.contigs.RAST.CDS.1868
   MetaNetX MNXR73895

19. uridine kinase (dUTP:Uridine) (URIK6), EC 2.7.1.48
   dUTP + Uridine → dUDP + H+ + UMP  (cytosol)
   Genes: ERR1022337.contigs.RAST.CDS.1868
   MetaNetX MNXR73896

20. uridine kinase (dATP:Uridine) (URIK7), EC 2.7.1.48
   dATP + Uridine → dADP + H+ + UMP  (cytosol)
   Genes: ERR1022337.contigs.RAST.CDS.1868
   MetaNetX MNXR59266

21. uridine kinase (dGTP:Uridine) (URIK8), EC 2.7.1.48
   dGTP + Uridine → dGDP + H+ + UMP  (cytosol)
   Genes: ERR1022337.contigs.RAST.CDS.1868
   MetaNetX MNXR73814

22. uridine kinase (dTTP:Uridine) (URIK9), EC 2.7.1.48
   dTTP + Uridine → dTDP + H+ + UMP  (cytosol)
   Genes: ERR1022337.contigs.RAST.CDS.1868
   MetaNetX MNXR73845

23. yUMP synthetase (YUMPS), EC 4.2.1.70
   alpha-D-Ribose 5-phosphate + uracil ⇌ H2O + Pseudouridine 5-phosphate  (cytosol)
   Genes: (ERR1022337.contigs.RAST.CDS.2586 and ERR1022337.contigs.RAST.CDS.269) or unknown genes and ERR1022337.contigs.RAST.CDS.2197 and ERR1022337.contigs.RAST.CDS.671 and (ERR1022337.contigs.RAST.CDS.1794 or ERR1022337.contigs.RAST.CDS.1103 or ERR1022337.contigs.RAST.CDS.840) and unknown gene)
   MetaNetX MNXR70083